Organism: Zea mays Ms71
Source: MaizeGDB_E2P2_Ms71 E2P2 pathway table (computationally predicted pathway/genome database)

Reactions in order:
1. an sn-glycerol 3-phosphate + H2O => an alcohol + sn-glycerol 3-phosphate + H+ (EC 3.1.4.46)
   enzyme: glycerophosphodiester phosphodiesterase, encoded by Zm00035ab035830, Zm00035ab038160, Zm00035ab051630, Zm00035ab087510, Zm00035ab161210, Zm00035ab173140, Zm00035ab178460, Zm00035ab188950, Zm00035ab206100, Zm00035ab213190, Zm00035ab242630, Zm00035ab250600, Zm00035ab254460, Zm00035ab340050, Zm00035ab340740, Zm00035ab374340, Zm00035ab384270, Zm00035ab441650
2. an electron-transfer quinone + sn-glycerol 3-phosphate [in] => an electron-transfer quinol + glycerone phosphate [in] (EC 1.1.5.3; location: inner membrane (sensu Gram-negative Bacteria))
   enzyme: glycerol-3-phosphate dehydrogenase, encoded by Zm00035ab435750

Genes (19): Zm00035ab035830, Zm00035ab038160, Zm00035ab051630, Zm00035ab087510, Zm00035ab161210, Zm00035ab173140, Zm00035ab178460, Zm00035ab188950, Zm00035ab206100, Zm00035ab213190, Zm00035ab242630, Zm00035ab250600, Zm00035ab254460, Zm00035ab340050, Zm00035ab340740, Zm00035ab374340, Zm00035ab384270, Zm00035ab441650, Zm00035ab435750

The pathway described above is: glycerophosphodiester degradation

Identifier: PWY-6952
Pathway class: Glycerol Degradation
Linked pathways: glycerone phosphate -> glycolysis I (from glucose 6-phosphate)
Evidence in the reference record: experimental

Summary (from the reference record of this pathway):
Escherichia coli K12 possesses two systems the salvage of glycerophosphoryl diesters, the Glp system and the Ugp system.

In the Glp system, the glpQ gene encodes a periplasmic glycerophosphoryl diester phosphodiesterase (periplasmic GDP) which hydrolyzes deacylated phospholipids to an alcohol and sn-glycerol 3-phosphate. The latter is then transported into the cell by the GlpT transporter. Periplasmic GDP is specific for the glycerophospho- moiety of the substrate, while the alcohol can be any one of several alcohols. This provides the cell with the capability of channeling a wide variety of glycerophosphodiesters into the glpQT-encoded dissimilatory system.

In the Ugp system the diesters are hydrolyzed during transport at the cytoplasmic side of the inner membrane to sn-glycerol 3-phosphate and an alcohol by a cytoplasmic GDP, an enzyme encoded by the ugpQ gene. The Ugp system is induced when the cells are starved for inorganic phospate, which is generates phosphate by the system [PMID 1851953].

In Escherichia coli sn-glycerol 3-phosphate can be further metabolized to glycerone phosphate by either of two membrane-bound enzymes, depending on the growth conditions. The presumed role of this process is the salvage of glycerol and glycerol phosphates generated by the breakdown of phospholipids and triacylglycerol. Under aerobic conditions, a homodimeric aerobic glycerol-3-P dehydrogenase (encoded by the glpD gene) is produced, which can accept either oxygen or nitrate as the electron acceptor [PMID 340460]. Under anaerobic conditions, a different glycerol-3-P dehydrogenase is preferentially expressed. This tri-heteromeric protein complex, which is encoded by the glpACB operon, channels the electrons from sn-glycerol 3-phosphate to either fumarate or nitrate [PMID 3286606].
